Biosynthesis of type II polyketide backbone - Streptomyces hygroscopicus subsp. jinggangensis TL01
KEGG pathway sho01056
Organism: Streptomyces hygroscopicus subsp. jinggangensis TL01 (Prokaryotes > Bacteria > Actinomycetota > Streptomyces)
Genes are placed on KEGG's reference pathway by orthology. The organism may not use every step.
Class: Metabolism > Metabolism of terpenoids and polyketides

[Reactions]
Malonyl-CoA => 3,5,7,9,11,13,15-Heptaoxo-hexadecanoyl-[acp]. 8 Malonyl-CoA + Acyl-carrier protein <=> 3,5,7,9,11,13,15-Heptaoxo-hexadecanoyl-[acp] + 8 CO2 + 8 CoA (R09258, EC 2.3.1.-). Catalysed by minimal PKS ketosynthase (KS/KS alpha): SHJGH_1024; minimal PKS chain-length factor (CLF/KS beta): SHJGH_1023; minimal PKS acyl carrier protein: SHJGH_1022.
3,5,7,9,11,13,15-Heptaoxo-hexadecanoyl-[acp] <=> 7,9,12-Octaketide intermediate 1 (R09259). Catalysed by minimal PKS ketosynthase (KS/KS alpha): SHJGH_1024; minimal PKS chain-length factor (CLF/KS beta): SHJGH_1023; minimal PKS acyl carrier protein: SHJGH_1022.
7,9,12-Octaketide intermediate 2 => 7,9,12-Octaketide intermediate 3. 7,9,12-Octaketide intermediate 2 <=> 7,9,12-Octaketide intermediate 3 + 2 H2O (R09265, EC 4.2.1.-). Catalysed by aromatase: SHJGH_1032.
Malonamoyl-[acyl-carrier protein] + Malonyl-CoA => 18-Carbamoyl-3,5,7,9,11,13,15,17-octaoxooctadecanoyl-[acp]. Malonamoyl-[acyl-carrier protein] + 8 Malonyl-CoA <=> 18-Carbamoyl-3,5,7,9,11,13,15,17-octaoxooctadecanoyl-[acp] + 8 CO2 + 8 CoA (R11516, EC 2.3.1.260). Catalysed by minimal PKS ketosynthase (KS/KS alpha): SHJGH_1024; minimal PKS chain-length factor (CLF/KS beta): SHJGH_1023; minimal PKS acyl carrier protein: SHJGH_1022.
Malonyl-CoA => 3,5,7,9,11,13,15,17,19-Nonaoxo-eicosanoyl-[acp]. 10 Malonyl-CoA + Acyl-carrier protein <=> 3,5,7,9,11,13,15,17,19-Nonaoxo-eicosanoyl-[acp] + 10 CO2 + 10 CoA (R06643, EC 2.3.1.235, 2.3.1.-). Catalysed by minimal PKS ketosynthase (KS/KS alpha): SHJGH_1024; minimal PKS chain-length factor (CLF/KS beta): SHJGH_1023; minimal PKS acyl carrier protein: SHJGH_1022.
3,5,7,9,11,13,15,17,19-Nonaoxo-eicosanoyl-[acp] => 7,12-Decaketide intermediate 1. 3,5,7,9,11,13,15,17,19-Nonaoxo-eicosanoyl-[acp] <=> 7,12-Decaketide intermediate 1 + H2O (R09268, EC 4.2.1.-). Catalysed by C7-C12 aromatase (ARO/CYC): SHJGH_1037.
Acetyl-CoA + Malonyl-CoA => 3,5,7,9,11,13,15-Heptaoxo-hexadecanoyl-[acp]. Acetyl-CoA + 7 Malonyl-CoA + Acyl-carrier protein <=> 3,5,7,9,11,13,15-Heptaoxo-hexadecanoyl-[acp] + 7 CO2 + 7 CoA (R06635, EC 2.3.1.-). Catalysed by minimal PKS ketosynthase (KS/KS alpha): SHJGH_1024; minimal PKS chain-length factor (CLF/KS beta): SHJGH_1023; minimal PKS acyl carrier protein: SHJGH_1022.
Butanoyl-CoA + Malonyl-CoA => 3,5,7,9,11,13,15-Heptaoxo-octadecanoyl-[acp]. Butanoyl-CoA + 7 Malonyl-CoA + Acyl-carrier protein <=> 3,5,7,9,11,13,15-Heptaoxo-octadecanoyl-[acp] + 7 CO2 + 7 CoA (R06637, EC 2.3.1.-). Catalysed by minimal PKS ketosynthase (KS/KS alpha): SHJGH_1024; minimal PKS chain-length factor (CLF/KS beta): SHJGH_1023; minimal PKS acyl carrier protein: SHJGH_1022.
Malonyl-CoA + Propanoyl-CoA => 3,5,7,9,11,13,15,17,19-Nonaoxo-henicosanoyl-[acp]. Propanoyl-CoA + 9 Malonyl-CoA + Acyl-carrier protein <=> 3,5,7,9,11,13,15,17,19-Nonaoxo-henicosanoyl-[acp] + 9 CO2 + 9 CoA (R06644, EC 2.3.1.-). Catalysed by minimal PKS ketosynthase (KS/KS alpha): SHJGH_1024; minimal PKS chain-length factor (CLF/KS beta): SHJGH_1023; minimal PKS acyl carrier protein: SHJGH_1022.
Butanoyl-CoA + Malonyl-CoA => 3,5,7,9,11,13,15,17,19-Nonaoxo-docosanoyl-[acp]. Butanoyl-CoA + 9 Malonyl-CoA + Acyl-carrier protein <=> 3,5,7,9,11,13,15,17,19-Nonaoxo-docosanoyl-[acp] + 9 CO2 + 9 CoA (R06645, EC 2.3.1.-). Catalysed by minimal PKS ketosynthase (KS/KS alpha): SHJGH_1024; minimal PKS chain-length factor (CLF/KS beta): SHJGH_1023; minimal PKS acyl carrier protein: SHJGH_1022.

[Modules complete in this genome]
Type II polyketide backbone biosynthesis, acyl-CoA + malonyl-CoA => polyketide (M00778)
